2725477.13 (emmamglass/ProbioticsAndWomensHealth): Sesquiterpenoid and triterpenoid biosynthesis
Organism: Pseudomonas tohonis
5 reactions and 1 gene.
The model file names no subsystems; reactions are grouped by the subsystem or pathway that their identifiers have in BiGG, VMH, KEGG or MetaCyc, so a group may be only a fragment of its pathway.
Gene identifiers with a prefix, such as sals:SLNWT_2071, appear to be sequence matches in KEGG and can belong to other species.

1. (+)-Epi-Isozizaene,Nadph:Oxygen Oxidoreductase (5S-Hydroxylating), EC 1.14.13.106
   epi-Isozizaene + NADPH + O2 + H+ <=> (5S)-Albaflavenol + H2O + NADP  (cytosol)
   Genes: sals:SLNWT_2071

2. (5S)-Albaflavenol,Nadph:Oxygen 5-Oxidoreductase, EC 1.14.13.106
   NADPH + O2 + H+ + (5S)-Albaflavenol <=> Albaflavenone + 2 H2O + NADP  (cytosol)
   Genes: sals:SLNWT_2071

3. (5R)-Albaflavenol,Nadph:Oxygen 5-Oxidoreductase, EC 1.14.13.106
   NADPH + O2 + H+ + (5R)-Albaflavenol <=> 2 H2O + NADP + Albaflavenone  (cytosol)
   Genes: sals:SLNWT_2071

4. (+)-Epi-Isozizaene,Nadph:Oxygen Oxidoreductase (5R-Hydroxylating), EC 1.14.13.106
   NADPH + O2 + H+ + epi-Isozizaene <=> (5R)-Albaflavenol + H2O + NADP  (cytosol)
   Genes: sals:SLNWT_2071

5. (2E,6E)-Farnesyl-Diphosphate Diphosphate-Lyase [(E)-Beta-Farnesene-Forming], EC 4.2.3.47
   Farnesyldiphosphate => beta-Farnesene + PPi + H+  (cytosol)
   Genes: sals:SLNWT_2071